Malonyl-CoA biosynthesis in Streptomyces wuyuanensis

Class: Lipid metabolism. Proteins placed by automatic annotation (unreviewed entries).

Sub-pathway: malonyl-CoA from acetyl-CoA
Step 1 of 1: acetyl-CoA carboxytransferase (EC 2.1.3.15). Genes: SAMN05444921_113125 (A0A1G9W4S9)
  N(6)-carboxybiotinyl-L-lysyl-[protein] + acetyl-CoA = N(6)-biotinyl-L-lysyl-[protein] + malonyl-CoA [RHEA:54728]
